Cell cycle organisation > cytokinesis > preprophase microtubule organization > microtubule orientation-stabilizing factor (SABRE)
Triticum turgidum, MapMan bin assignment (PLAZA 5.0)

Identifier: 13.4.1.5
Parent bin: Cell cycle organisation > cytokinesis > preprophase microtubule organization

Genes assigned to this bin (4):
TRITD4Av1G099100, TRITD4Av1G199940, TRITD4Bv1G007040, TRITD4Bv1G075330
